EMBL GEMs Paenibacillus catalpae CGMCC 1 10784: Mannan Metabolism
Organism: Paenibacillus catalpae CGMCC 1 10784
6 reactions and 2 genes.
The model file names no subsystems; reactions are grouped by the subsystem or pathway that their identifiers have in BiGG, VMH, KEGG or MetaCyc, so a group may be only a fragment of its pathway.

1. Hydrolysis of galactomannan (extracellular)
   149 H2O + Galactomannan (n=600 repeat units mannose, alpha-1,4 man) -> 150 Galactomannan(n=4 repeat units mannose, alpha-1,4 man)  (extracellular space)
   Genes: WP_091188244.1

2. Hydrolysis of galactomannan (extracellular)
   99 H2O + Galactomannan (n=600 repeat units mannose, alpha-1,4 man) -> 100 Galactomannan(n=6 repeat units mannose, alpha-1,4 man)  (extracellular space)
   Genes: WP_091188244.1

3. Hydrolysis of galactomannan (extracellular)
   124 H2O + Galactomannan (n=600 repeat units mannose, alpha-1,4 man) -> 75 Galactomannan(n=4 repeat units mannose, alpha-1,4 man) + 50 Galactomannan(n=6 repeat units mannose, alpha-1,4 man)  (extracellular space)
   Genes: WP_091188244.1

4. Mannase
   H2O + Mannotetraose -> D-Mannose + Mannotriose (beta-1,4)  (cytosol)
   Genes: WP_091188599.1

5. Mannase
   H2O + Mannotriose (beta-1,4) -> D-Mannose + Mannobiose (beta-1,4)  (cytosol)
   Genes: WP_091188599.1

6. Mannase
   H2O + Mannobiose (beta-1,4) -> 2 D-Mannose  (cytosol)
   Genes: WP_091188599.1